Organism: Zoysia pacifica
Source: PlantRegMap (part 1 of 3)
Method: promoter motif matches that lie in conserved elements or pass the FunTFBS conservation filter

Targets with a functional binding site (FunTFBS) (267):
Zpz_sc01808.1.g00070.1.sm.mkhc, Zpz_sc00515.1.g00040.1.am.mk, Zpz_sc00535.1.g00430.1.sm.mkhc, Zpz_sc00282.1.g00300.1.sm.mkhc, Zpz_sc03057.1.g00020.1.sm.mkhc, Zpz_sc01862.1.g00120.1.sm.mkhc, Zpz_sc00188.1.g00280.1.sm.mk, Zpz_sc01056.1.g00080.1.am.mkhc, Zpz_sc01331.1.g00180.1.sm.mkhc, Zpz_sc03941.1.g00020.1.sm.mk, Zpz_sc02520.1.g00070.1.sm.mk, Zpz_sc00072.1.g00480.1.sm.mkhc, Zpz_sc00864.1.g00010.1.sm.mk, Zpz_sc02473.1.g00040.1.sm.mkhc, Zpz_sc03199.1.g00020.1.sm.mk, Zpz_sc01891.1.g00030.1.sm.mk, Zpz_sc00524.1.g00040.1.sm.mkhc, Zpz_sc00175.1.g00170.1.am.mk, Zpz_sc00966.1.g00060.1.sm.mkhc, Zpz_sc01537.1.g00010.1.sm.mkhc, Zpz_sc00236.1.g00040.1.sm.mk, Zpz_sc00546.1.g00310.1.sm.mk, Zpz_sc01230.1.g00220.1.am.mkhc, Zpz_sc00423.1.g00150.1.am.mk, Zpz_sc01729.1.g00060.1.sm.mk,
Zpz_sc01074.1.g00120.1.am.mk, Zpz_sc04056.1.g00020.1.sm.mkhc, Zpz_sc00412.1.g00020.1.sm.mk, Zpz_sc01364.1.g00030.1.am.mkhc, Zpz_sc00217.1.g00070.1.sm.mk, Zpz_sc04146.1.g00050.1.am.mk, Zpz_sc01369.1.g00140.1.sm.mkhc, Zpz_sc01861.1.g00090.1.am.mk, Zpz_sc00363.1.g00400.1.am.mkhc, Zpz_sc00460.1.g00250.1.am.mk, Zpz_sc00001.1.g00060.1.es.mkhc, Zpz_sc02057.1.g00040.1.sm.mk, Zpz_sc02874.1.g00030.1.am.mk, Zpz_sc00058.1.g00700.1.sm.mkhc, Zpz_sc04120.1.g00040.1.sm.mk, Zpz_sc04412.1.g00040.1.sm.mk, Zpz_sc03599.1.g00010.1.am.mk, Zpz_sc02153.1.g00110.1.sm.mk, Zpz_sc00621.1.g00180.1.sm.mkhc, Zpz_sc00509.1.g00120.1.am.mk, Zpz_sc00398.1.g00250.1.sm.mkhc, Zpz_sc00008.1.g01250.1.sm.mk, Zpz_sc00868.1.g00020.1.am.mk, Zpz_sc03430.1.g00030.1.sm.mkhc, Zpz_sc00060.1.g00700.1.am.mk,
Zpz_sc02190.1.g00100.1.sm.mk, Zpz_sc00462.1.g00040.1.am.mkhc, Zpz_sc00015.1.g00700.1.am.mk, Zpz_sc03685.1.g00040.1.am.mk, Zpz_sc01275.1.g00110.1.sm.mkhc, Zpz_sc00935.1.g00080.1.sm.mkhc, Zpz_sc01938.1.g00040.1.sm.mk, Zpz_sc01714.1.g00030.1.sm.mk, Zpz_sc01782.1.g00040.1.sm.mk, Zpz_sc00027.1.g00530.1.sm.mkhc, Zpz_sc01957.1.g00050.1.sm.mk, Zpz_sc00121.1.g00560.1.sm.mkhc, Zpz_sc02245.1.g00020.1.sm.mk, Zpz_sc01060.1.g00030.1.sm.mkhc, Zpz_sc00155.1.g00570.1.sm.mk, Zpz_sc00121.1.g00240.1.sm.mk, Zpz_sc02373.1.g00030.1.sm.mkhc, Zpz_sc00560.1.g00080.1.sm.mkhc, Zpz_sc01313.1.g00050.1.sm.mkhc, Zpz_sc00060.1.g00710.1.am.mk, Zpz_sc00692.1.g00100.1.am.mk, Zpz_sc00090.1.g00030.1.am.mk, Zpz_sc00327.1.g00180.1.sm.mkhc, Zpz_sc01700.1.g00110.1.sm.mk, Zpz_sc00001.1.g02770.1.am.mk,
Zpz_sc00057.1.g00070.1.am.mk, Zpz_sc02057.1.g00050.1.sm.mk, Zpz_sc01028.1.g00020.1.sm.mkhc, Zpz_sc04849.1.g00010.1.sm.mkhc, Zpz_sc00998.1.g00090.1.sm.mkhc, Zpz_sc02807.1.g00030.1.sm.mkhc, Zpz_sc00906.1.g00110.1.sm.mkhc, Zpz_sc00588.1.g00370.1.sm.mkhc, Zpz_sc00281.1.g00340.1.sm.mk, Zpz_sc02761.1.g00020.1.am.mkhc, Zpz_sc02774.1.g00010.1.am.mk, Zpz_sc00245.1.g00050.1.sm.mk, Zpz_sc01004.1.g00050.1.am.mk, Zpz_sc00951.1.g00050.1.sm.mkhc, Zpz_sc03601.1.g00050.1.am.mk, Zpz_sc00653.1.g00070.1.sm.mkhc, Zpz_sc00130.1.g00320.1.sm.mkhc, Zpz_sc01414.1.g00160.1.am.mk, Zpz_sc04251.1.g00010.1.sm.mk, Zpz_sc00015.1.g00710.1.am.mkhc, Zpz_sc03867.1.g00040.1.sm.mkhc, Zpz_sc01190.1.g00210.1.am.mk, Zpz_sc03199.1.g00030.1.sm.mkhc, Zpz_sc03294.1.g00040.1.am.mk, Zpz_sc00412.1.g00340.1.sm.mkhc,
Zpz_sc00702.1.g00130.1.sm.mkhc, Zpz_sc00120.1.g00430.1.am.mk, Zpz_sc00721.1.g00160.1.sm.mk, Zpz_sc00148.1.g00170.1.sm.mkhc, Zpz_sc00362.1.g00210.1.sm.mkhc, Zpz_sc01653.1.g00090.1.sm.mk, Zpz_sc01134.1.g00200.1.sm.mkhc, Zpz_sc01365.1.g00060.1.sm.mkhc, Zpz_sc02498.1.g00130.1.am.mk, Zpz_sc00001.1.g02970.1.sm.mkhc, Zpz_sc03725.1.g00010.1.sm.mk, Zpz_sc00139.1.g00200.1.am.mk, Zpz_sc04175.1.g00020.1.sm.mkhc, Zpz_sc03719.1.g00020.1.am.mk, Zpz_sc00267.1.g00280.1.sm.mk, Zpz_sc01397.1.g00060.1.sm.mkhc, Zpz_sc00006.1.g00480.1.sm.mkhc, Zpz_sc00707.1.g00150.1.sm.mkhc, Zpz_sc00033.1.g00520.1.sm.mkhc, Zpz_sc02423.1.g00010.1.sm.mk, Zpz_sc01883.1.g00010.1.am.mk, Zpz_sc00628.1.g00160.1.sm.mk, Zpz_sc00498.1.g00030.1.am.mk, Zpz_sc00657.1.g00380.1.am.mkhc, Zpz_sc02560.1.g00080.1.sm.mkhc,
Zpz_sc04149.1.g00010.1.sm.mk, Zpz_sc01866.1.g00030.1.am.mk, Zpz_sc01996.1.g00130.1.am.mk, Zpz_sc01045.1.g00090.1.sm.mkhc, Zpz_sc03995.1.g00050.1.sm.mk, Zpz_sc00029.1.g00620.1.sm.mkhc, Zpz_sc00579.1.g00300.1.am.mk, Zpz_sc01068.1.g00060.1.sm.mkhc, Zpz_sc02733.1.g00040.1.sm.mk, Zpz_sc01894.1.g00130.1.am.mk, Zpz_sc00965.1.g00040.1.am.mk, Zpz_sc01095.1.g00180.1.am.mk, Zpz_sc00851.1.g00300.1.sm.mkhc, Zpz_sc00016.1.g00350.1.sm.mk, Zpz_sc00501.1.g00120.1.am.mk, Zpz_sc00020.1.g00720.1.sm.mkhc, Zpz_sc00105.1.g00090.1.sm.mkhc, Zpz_sc01469.1.g00050.1.sm.mkhc, Zpz_sc01489.1.g00060.1.am.mk, Zpz_sc00368.1.g00350.1.am.mkhc, Zpz_sc00835.1.g00210.1.sm.mk, Zpz_sc01087.1.g00030.1.am.mk, Zpz_sc01230.1.g00240.1.am.mk, Zpz_sc00206.1.g00050.1.am.mk, Zpz_sc00017.1.g00630.1.am.mkhc,
Zpz_sc00130.1.g00500.1.sm.mk, Zpz_sc00561.1.g00180.1.sm.mkhc, Zpz_sc02695.1.g00060.1.am.mk, Zpz_sc01287.1.g00020.1.am.mk, Zpz_sc01496.1.g00020.1.am.mk, Zpz_sc02316.1.g00030.1.sm.mkhc, Zpz_sc00657.1.g00370.1.sm.mkhc, Zpz_sc00146.1.g00410.1.sm.mkhc, Zpz_sc01245.1.g00150.1.sm.mkhc, Zpz_sc03037.1.g00010.1.sm.mkhc, Zpz_sc00257.1.g00270.1.am.mk, Zpz_sc00309.1.g00140.1.sm.mkhc, Zpz_sc05322.1.g00030.1.am.mk, Zpz_sc03685.1.g00020.1.am.mkhc, Zpz_sc00045.1.g00200.1.sm.mkhc, Zpz_sc00976.1.g00030.1.am.mk, Zpz_sc00042.1.g00080.1.sm.mkhc, Zpz_sc00245.1.g00040.1.sm.mkhc, Zpz_sc00252.1.g00080.1.sm.mkhc, Zpz_sc02734.1.g00080.1.am.mk, Zpz_sc04289.1.g00010.1.am.mk, Zpz_sc00020.1.g00820.1.am.mk, Zpz_sc02204.1.g00110.1.sm.mkhc, Zpz_sc00007.1.g00720.1.am.mk, Zpz_sc01379.1.g00120.1.am.mkhc,
Zpz_sc00101.1.g00110.1.am.mk, Zpz_sc01790.1.g00160.1.sm.mkhc, Zpz_sc00088.1.g00830.1.sm.mk, Zpz_sc02670.1.g00040.1.sm.mkhc, Zpz_sc00363.1.g00230.1.sm.mk, Zpz_sc00923.1.g00160.1.am.mk, Zpz_sc00382.1.g00280.1.sm.mkhc, Zpz_sc00907.1.g00030.1.sm.mkhc, Zpz_sc00448.1.g00070.1.am.mk, Zpz_sc02157.1.g00030.1.sm.mk, Zpz_sc00843.1.g00100.1.sm.mk, Zpz_sc00858.1.g00180.1.am.mkhc, Zpz_sc01075.1.g00090.1.sm.mkhc, Zpz_sc00197.1.g00300.1.sm.mkhc, Zpz_sc02133.1.g00140.1.am.mkhc, Zpz_sc04251.1.g00020.1.sm.mkhc, Zpz_sc05008.1.g00040.1.am.mk, Zpz_sc00242.1.g00200.1.sm.mkhc, Zpz_sc01498.1.g00070.1.am.mkhc, Zpz_sc03054.1.g00030.1.sm.mk, Zpz_sc00268.1.g00330.1.sm.mk, Zpz_sc01126.1.g00320.1.sm.mk, Zpz_sc01866.1.g00020.1.sm.mkhc, Zpz_sc01085.1.g00180.1.sm.mkhc, Zpz_sc01134.1.g00220.1.sm.mk,
Zpz_sc00167.1.g00120.1.sm.mkhc, Zpz_sc01168.1.g00210.1.sm.mkhc, Zpz_sc00281.1.g00350.1.sm.mkhc, Zpz_sc01270.1.g00040.1.sm.mkhc, Zpz_sc00495.1.g00170.1.sm.mkhc, Zpz_sc00084.1.g00330.1.sm.mk, Zpz_sc02091.1.g00010.1.sm.mkhc, Zpz_sc01496.1.g00030.1.am.mk, Zpz_sc00921.1.g00040.1.sm.mk, Zpz_sc01958.1.g00020.1.am.mk, Zpz_sc03640.1.g00020.1.am.mk, Zpz_sc02487.1.g00010.1.am.mk, Zpz_sc00855.1.g00090.1.sm.mk, Zpz_sc01808.1.g00140.1.am.mkhc, Zpz_sc01454.1.g00160.1.sm.mk, Zpz_sc00418.1.g00180.1.sm.mk, Zpz_sc05183.1.g00010.1.am.mk, Zpz_sc00034.1.g00130.1.sm.mk, Zpz_sc02091.1.g00020.1.am.mk, Zpz_sc01414.1.g00030.1.sm.mkhc, Zpz_sc00121.1.g00250.1.sm.mkhc, Zpz_sc00560.1.g00090.1.sm.mk, Zpz_sc01684.1.g00080.1.am.mk, Zpz_sc00001.1.g02180.1.am.mk, Zpz_sc02291.1.g00020.1.sm.mkhc,
Zpz_sc01599.1.g00030.1.sm.mkhc, Zpz_sc00165.1.g00530.1.sm.mk, Zpz_sc00057.1.g00340.1.am.mkhc, Zpz_sc01074.1.g00110.1.am.mk, Zpz_sc00410.1.g00270.1.am.mk, Zpz_sc00623.1.g00110.1.am.mk, Zpz_sc04120.1.g00030.1.am.mkhc, Zpz_sc02251.1.g00010.1.am.mk, Zpz_sc01941.1.g00050.1.am.mk, Zpz_sc03467.1.g00060.1.am.mk, Zpz_sc00873.1.g00100.1.sm.mk, Zpz_sc00881.1.g00090.1.sm.mk, Zpz_sc02569.1.g00040.1.am.mk, Zpz_sc00292.1.g00080.1.am.mkhc, Zpz_sc00260.1.g00240.1.sm.mkhc, Zpz_sc00029.1.g00950.1.sm.mkhc, Zpz_sc01331.1.g00160.1.sm.mkhc, Zpz_sc00470.1.g00070.1.am.mk, Zpz_sc03061.1.g00010.1.sm.mkhc, Zpz_sc00094.1.g00040.1.sm.mk, Zpz_sc04056.1.g00030.1.am.mk, Zpz_sc02695.1.g00040.1.am.mk, Zpz_sc01660.1.g00120.1.sm.mkhc, Zpz_sc03837.1.g00050.1.am.mk, Zpz_sc00607.1.g00290.1.sm.mkhc,
Zpz_sc00194.1.g00400.1.sm.mk, Zpz_sc01830.1.g00060.1.am.mk, Zpz_sc01859.1.g00130.1.am.mk, Zpz_sc02735.1.g00050.1.am.mkhc, Zpz_sc00210.1.g00420.1.sm.mk, Zpz_sc04887.1.g00030.1.am.mkhc, Zpz_sc00055.1.g00440.1.sm.mkhc, Zpz_sc02181.1.g00100.1.sm.mkhc, Zpz_sc02627.1.g00070.1.sm.mkhc, Zpz_sc00039.1.g00170.1.sm.mk, Zpz_sc00843.1.g00110.1.sm.mkhc, Zpz_sc00047.1.g00470.1.sm.mk, Zpz_sc00423.1.g00140.1.am.mk, Zpz_sc00209.1.g00060.1.sm.mkhc, Zpz_sc00165.1.g00520.1.am.mk, Zpz_sc00530.1.g00150.1.sm.mkhc, Zpz_sc00113.1.g00270.1.am.mk

Targets with a motif in a conserved element (2497):
Zpz_sc01862.1.g00030.1.sm.mk, Zpz_sc01552.1.g00070.1.sm.mk, Zpz_sc01305.1.g00200.1.am.mk, Zpz_sc02676.1.g00130.1.sm.mkhc, Zpz_sc04796.1.g00040.1.am.mk, Zpz_sc01092.1.g00080.1.sm.mkhc, Zpz_sc00580.1.g00160.1.am.mkhc, Zpz_sc00962.1.g00060.1.am.mkhc, Zpz_sc00052.1.g00020.1.sm.mk, Zpz_sc00015.1.g00390.1.sm.mk, Zpz_sc03775.1.g00030.1.am.mk, Zpz_sc00020.1.g00280.1.sm.mkhc, Zpz_sc02471.1.g00020.1.es.mkhc, Zpz_sc01733.1.g00120.1.sm.mkhc, Zpz_sc00014.1.g00380.1.sm.mk, Zpz_sc01680.1.g00080.1.am.mk, Zpz_sc01080.1.g00250.1.am.mk, Zpz_sc03640.1.g00070.1.sm.mk, Zpz_sc03998.1.g00050.1.am.mk, Zpz_sc03229.1.g00080.1.am.mkhc, Zpz_sc00017.1.g00450.1.sm.mk, Zpz_sc00836.1.g00100.1.sm.mkhc, Zpz_sc01536.1.g00080.1.sm.mkhc, Zpz_sc00986.1.g00130.1.sm.mkhc, Zpz_sc00346.1.g00400.1.sm.mk,
Zpz_sc01012.1.g00150.1.am.mk, Zpz_sc02590.1.g00050.1.am.mk, Zpz_sc00918.1.g00270.1.sm.mkhc, Zpz_sc00242.1.g00210.1.sm.mk, Zpz_sc00486.1.g00300.1.am.mk, Zpz_sc00712.1.g00150.1.sm.mkhc, Zpz_sc00155.1.g00410.1.am.mk, Zpz_sc00004.1.g01730.1.sm.mkhc, Zpz_sc00031.1.g00770.1.sm.mk, Zpz_sc00055.1.g00100.1.sm.mk, Zpz_sc00844.1.g00230.1.am.mkhc, Zpz_sc02934.1.g00090.1.am.mkhc, Zpz_sc03330.1.g00060.1.sm.mkhc, Zpz_sc00097.1.g00160.1.sm.mkhc, Zpz_sc00007.1.g00440.1.am.mk, Zpz_sc00459.1.g00040.1.sm.mkhc, Zpz_sc00802.1.g00160.1.am.mkhc, Zpz_sc00150.1.g00240.1.sm.mk, Zpz_sc02275.1.g00120.1.sm.mk, Zpz_sc02693.1.g00100.1.sm.mk, Zpz_sc00521.1.g00140.1.sm.mk, Zpz_sc00371.1.g00090.1.sm.mkhc, Zpz_sc03136.1.g00050.1.sm.mkhc, Zpz_sc00142.1.g00280.1.sm.mkhc, Zpz_sc00001.1.g00780.1.sm.mk,
Zpz_sc02131.1.g00040.1.am.mk, Zpz_sc00257.1.g00340.1.sm.mk, Zpz_sc00423.1.g00350.1.am.mk, Zpz_sc01913.1.g00010.1.am.mk, Zpz_sc00470.1.g00220.1.am.mk, Zpz_sc00006.1.g00430.1.am.mk, Zpz_sc02636.1.g00080.1.sm.mkhc, Zpz_sc00172.1.g00450.1.sm.mk, Zpz_sc00302.1.g00030.1.sm.mk, Zpz_sc01822.1.g00080.1.sm.mkhc, Zpz_sc03229.1.g00090.1.sm.mk, Zpz_sc00196.1.g00500.1.sm.mkhc, Zpz_sc00470.1.g00360.1.sm.mkhc, Zpz_sc01966.1.g00140.1.sm.mkhc, Zpz_sc02963.1.g00040.1.sm.mkhc, Zpz_sc00636.1.g00230.1.am.mkhc, Zpz_sc00697.1.g00420.1.sm.mkhc, Zpz_sc00057.1.g00370.1.sm.mkhc, Zpz_sc00167.1.g00130.1.am.mk, Zpz_sc00048.1.g00540.1.sm.mkhc, Zpz_sc00532.1.g00400.1.sm.mk, Zpz_sc01228.1.g00030.1.sm.mk, Zpz_sc02089.1.g00080.1.sm.mkhc, Zpz_sc03060.1.g00070.1.sm.mkhc, Zpz_sc04192.1.g00030.1.am.mk,
Zpz_sc00461.1.g00060.1.sm.mk, Zpz_sc02009.1.g00020.1.sm.mkhc, Zpz_sc03166.1.g00010.1.am.mk, Zpz_sc01902.1.g00010.1.am.mk, Zpz_sc00947.1.g00180.1.sm.mkhc, Zpz_sc00721.1.g00170.1.am.mk, Zpz_sc00385.1.g00180.1.sm.mk, Zpz_sc00645.1.g00130.1.am.mk, Zpz_sc00443.1.g00170.1.sm.mkhc, Zpz_sc01579.1.g00050.1.am.mk, Zpz_sc04110.1.g00030.1.am.mkhc, Zpz_sc01037.1.g00020.1.am.mk, Zpz_sc04796.1.g00030.1.sm.mkhc, Zpz_sc00585.1.g00250.1.sm.mkhc, Zpz_sc01709.1.g00030.1.am.mk, Zpz_sc00148.1.g00090.1.sm.mk, Zpz_sc03825.1.g00020.1.am.mk, Zpz_sc00419.1.g00340.1.am.mk, Zpz_sc02768.1.g00040.1.am.mkhc, Zpz_sc00004.1.g01320.1.am.mk, Zpz_sc00083.1.g00100.1.am.mk, Zpz_sc01272.1.g00220.1.sm.mk, Zpz_sc00412.1.g00090.1.sm.mk, Zpz_sc02047.1.g00030.1.sm.mkhc, Zpz_sc00183.1.g00180.1.sm.mkhc,
Zpz_sc00644.1.g00150.1.sm.mk, Zpz_sc02118.1.g00020.1.am.mkhc, Zpz_sc01226.1.g00080.1.sm.mk, Zpz_sc00153.1.g00200.1.sm.mk, Zpz_sc00563.1.g00170.1.am.mk, Zpz_sc01826.1.g00050.1.sm.mkhc, Zpz_sc03500.1.g00030.1.sm.mkhc, Zpz_sc00020.1.g00140.1.sm.mkhc, Zpz_sc04301.1.g00010.1.am.mk, Zpz_sc01784.1.g00090.1.sm.mkhc, Zpz_sc00372.1.g00340.1.am.mk, Zpz_sc00298.1.g00250.1.am.mk, Zpz_sc00134.1.g00600.1.sm.mk, Zpz_sc01770.1.g00100.1.sm.mk, Zpz_sc00471.1.g00170.1.am.mk, Zpz_sc02440.1.g00120.1.sm.mkhc, Zpz_sc00485.1.g00290.1.sm.mk, Zpz_sc00526.1.g00150.1.sm.mkhc, Zpz_sc00015.1.g00720.1.sm.mkhc, Zpz_sc01852.1.g00070.1.am.mk, Zpz_sc02440.1.g00020.1.am.mk, Zpz_sc03147.1.g00060.1.sm.mkhc, Zpz_sc02550.1.g00030.1.am.mk, Zpz_sc01503.1.g00060.1.am.mk, Zpz_sc02891.1.g00040.1.am.mk,
Zpz_sc00003.1.g01890.1.sm.mk, Zpz_sc00736.1.g00050.1.es.mkhc, Zpz_sc00497.1.g00230.1.sm.mkhc, Zpz_sc00086.1.g00750.1.am.mk, Zpz_sc02084.1.g00050.1.am.mk, Zpz_sc00926.1.g00040.1.sm.mkhc, Zpz_sc02777.1.g00030.1.am.mk, Zpz_sc02788.1.g00060.1.am.mk, Zpz_sc00097.1.g00370.1.sm.mk, Zpz_sc02481.1.g00110.1.sm.mk, Zpz_sc00876.1.g00140.1.sm.mk, Zpz_sc01223.1.g00080.1.sm.mkhc, Zpz_sc00077.1.g00120.1.sm.mkhc, Zpz_sc01687.1.g00100.1.sm.mkhc, Zpz_sc01177.1.g00010.1.am.mk, Zpz_sc01115.1.g00240.1.am.mk, Zpz_sc00521.1.g00430.1.sm.mk, Zpz_sc01322.1.g00080.1.am.mk, Zpz_sc00017.1.g00250.1.sm.mkhc, Zpz_sc02528.1.g00030.1.sm.mkhc, Zpz_sc00853.1.g00060.1.am.mk, Zpz_sc00361.1.g00050.1.am.mk, Zpz_sc00168.1.g00390.1.sm.mkhc, Zpz_sc01555.1.g00090.1.am.mk, Zpz_sc00194.1.g00110.1.am.mk,
Zpz_sc00524.1.g00050.1.sm.mkhc, Zpz_sc02761.1.g00010.1.am.mk, Zpz_sc01489.1.g00020.1.am.mk, Zpz_sc01161.1.g00100.1.sm.mk, Zpz_sc04043.1.g00060.1.am.mk, Zpz_sc02842.1.g00040.1.am.mk, Zpz_sc04454.1.g00030.1.sm.mk, Zpz_sc01414.1.g00060.1.sm.mk, Zpz_sc03750.1.g00050.1.am.mk, Zpz_sc01699.1.g00190.1.am.mk, Zpz_sc01381.1.g00220.1.sm.mk, Zpz_sc00883.1.g00120.1.sm.mk, Zpz_sc00074.1.g00400.1.sm.mkhc, Zpz_sc01968.1.g00090.1.am.mk, Zpz_sc01039.1.g00070.1.sm.mkhc, Zpz_sc02012.1.g00020.1.sm.mkhc, Zpz_sc02118.1.g00180.1.am.mk, Zpz_sc00055.1.g00840.1.sm.mk, Zpz_sc00001.1.g00670.1.sm.mkhc, Zpz_sc04016.1.g00050.1.sm.mkhc, Zpz_sc01723.1.g00110.1.am.mkhc, Zpz_sc00496.1.g00220.1.sm.mkhc, Zpz_sc00447.1.g00070.1.am.mk, Zpz_sc01919.1.g00180.1.sm.mk, Zpz_sc02547.1.g00120.1.am.mk,
Zpz_sc00990.1.g00110.1.sm.mk, Zpz_sc01488.1.g00020.1.sm.mk, Zpz_sc00309.1.g00030.1.sm.mkhc, Zpz_sc01008.1.g00110.1.am.mk, Zpz_sc02632.1.g00070.1.sm.mkhc, Zpz_sc01827.1.g00100.1.am.mk, Zpz_sc00544.1.g00140.1.am.mk, Zpz_sc03698.1.g00040.1.am.mk, Zpz_sc00831.1.g00060.1.sm.mkhc, Zpz_sc00686.1.g00190.1.am.mk, Zpz_sc01878.1.g00010.1.am.mk, Zpz_sc01668.1.g00150.1.sm.mkhc, Zpz_sc00533.1.g00240.1.sm.mkhc, Zpz_sc00735.1.g00260.1.am.mk, Zpz_sc02717.1.g00030.1.sm.mkhc, Zpz_sc00171.1.g00670.1.sm.mk, Zpz_sc00090.1.g00190.1.am.mk, Zpz_sc01607.1.g00140.1.sm.mkhc, Zpz_sc00020.1.g00290.1.am.mk, Zpz_sc00603.1.g00060.1.sm.mk, Zpz_sc00459.1.g00370.1.am.mkhc, Zpz_sc05153.1.g00010.1.am.mk, Zpz_sc01267.1.g00060.1.sm.mkhc, Zpz_sc01078.1.g00130.1.sm.mk, Zpz_sc00022.1.g00510.1.sm.mkhc,
Zpz_sc01038.1.g00150.1.sm.mk, Zpz_sc00054.1.g00110.1.sm.mkhc, Zpz_sc03202.1.g00060.1.sm.mkhc, Zpz_sc00588.1.g00130.1.am.mk, Zpz_sc01417.1.g00220.1.sm.mk, Zpz_sc00046.1.g01010.1.sm.mkhc, Zpz_sc00090.1.g00200.1.am.mk, Zpz_sc02339.1.g00070.1.sm.mkhc, Zpz_sc01724.1.g00080.1.sm.mkhc, Zpz_sc02445.1.g00010.1.sm.mk, Zpz_sc00564.1.g00360.1.sm.mkhc, Zpz_sc03583.1.g00060.1.am.mk, Zpz_sc00695.1.g00310.1.sm.mk, Zpz_sc01149.1.g00040.1.sm.mk, Zpz_sc02593.1.g00130.1.sm.mk, Zpz_sc02518.1.g00060.1.sm.mk, Zpz_sc00695.1.g00100.1.sm.mkhc, Zpz_sc01742.1.g00030.1.am.mk, Zpz_sc02785.1.g00070.1.am.mk, Zpz_sc01218.1.g00130.1.am.mk, Zpz_sc00029.1.g00340.1.am.mk, Zpz_sc00050.1.g00190.1.am.mk, Zpz_sc00636.1.g00240.1.sm.mkhc, Zpz_sc00286.1.g00390.1.sm.mk, Zpz_sc00891.1.g00180.1.sm.mk,
Zpz_sc03275.1.g00050.1.sm.mkhc, Zpz_sc02239.1.g00050.1.am.mk, Zpz_sc03399.1.g00020.1.sm.mk, Zpz_sc01808.1.g00160.1.sm.mkhc, Zpz_sc02108.1.g00110.1.sm.mkhc, Zpz_sc00115.1.g00570.1.sm.mk, Zpz_sc00150.1.g00260.1.am.mk, Zpz_sc01379.1.g00140.1.sm.mkhc, Zpz_sc03213.1.g00020.1.am.mk, Zpz_sc03086.1.g00030.1.am.mk, Zpz_sc00357.1.g00300.1.am.mk, Zpz_sc00035.1.g00450.1.sm.mk, Zpz_sc02983.1.g00030.1.sm.mk, Zpz_sc02733.1.g00020.1.am.mkhc, Zpz_sc00429.1.g00260.1.sm.mk, Zpz_sc01067.1.g00090.1.es.mkhc, Zpz_sc00564.1.g00030.1.sm.mkhc, Zpz_sc00003.1.g01150.1.am.mk, Zpz_sc03377.1.g00050.1.sm.mk, Zpz_sc01307.1.g00130.1.sm.mk, Zpz_sc00156.1.g00020.1.am.mkhc, Zpz_sc00764.1.g00190.1.am.mk, Zpz_sc01068.1.g00130.1.am.mk, Zpz_sc00318.1.g00110.1.sm.mkhc, Zpz_sc00281.1.g00120.1.sm.mk,
Zpz_sc00563.1.g00300.1.sm.mkhc, Zpz_sc02759.1.g00030.1.sm.mkhc, Zpz_sc00595.1.g00330.1.sm.mk, Zpz_sc03404.1.g00020.1.am.mk, Zpz_sc01932.1.g00100.1.sm.mkhc, Zpz_sc01241.1.g00050.1.sm.mk, Zpz_sc02065.1.g00030.1.am.mkhc, Zpz_sc02108.1.g00030.1.am.mk, Zpz_sc01556.1.g00120.1.sm.mkhc, Zpz_sc04290.1.g00010.1.am.mkhc, Zpz_sc00106.1.g00060.1.sm.mkhc, Zpz_sc04378.1.g00030.1.sm.mkhc, Zpz_sc01738.1.g00040.1.sm.mkhc, Zpz_sc00339.1.g00270.1.sm.mkhc, Zpz_sc04277.1.g00020.1.am.mkhc, Zpz_sc02780.1.g00030.1.am.mk, Zpz_sc01714.1.g00110.1.sm.mkhc, Zpz_sc00964.1.g00290.1.sm.mkhc, Zpz_sc00970.1.g00200.1.am.mk, Zpz_sc00168.1.g00300.1.sm.mkhc, Zpz_sc04299.1.g00040.1.sm.mkhc, Zpz_sc01000.1.g00010.1.am.mk, Zpz_sc00481.1.g00240.1.am.mk, Zpz_sc00605.1.g00020.1.sm.mkhc, Zpz_sc00889.1.g00370.1.sm.mk,
Zpz_sc03740.1.g00080.1.am.mk, Zpz_sc02964.1.g00020.1.am.mk, Zpz_sc02257.1.g00080.1.sm.mkhc, Zpz_sc00366.1.g00130.1.am.mk, Zpz_sc00104.1.g00410.1.sm.mkhc, Zpz_sc01258.1.g00160.1.es.mkhc, Zpz_sc03950.1.g00020.1.sm.mkhc, Zpz_sc04110.1.g00040.1.am.mkhc, Zpz_sc00356.1.g00450.1.sm.mkhc, Zpz_sc02098.1.g00020.1.sm.mkhc, Zpz_sc02243.1.g00160.1.sm.mk, Zpz_sc02495.1.g00050.1.sm.mkhc, Zpz_sc00286.1.g00340.1.am.mk, Zpz_sc00859.1.g00060.1.sm.mk, Zpz_sc03538.1.g00030.1.sm.mk, Zpz_sc00385.1.g00110.1.sm.mkhc, Zpz_sc02312.1.g00100.1.am.mk, Zpz_sc00135.1.g00130.1.sm.mkhc, Zpz_sc05064.1.g00020.1.am.mk, Zpz_sc00108.1.g00350.1.am.mk, Zpz_sc00079.1.g00400.1.am.mk, Zpz_sc01159.1.g00020.1.am.mk, Zpz_sc00665.1.g00290.1.sm.mkhc, Zpz_sc01192.1.g00040.1.am.mk, Zpz_sc03927.1.g00060.1.sm.mkhc,
Zpz_sc04426.1.g00030.1.am.mkhc, Zpz_sc03014.1.g00010.1.am.mk, Zpz_sc02071.1.g00080.1.am.mkhc, Zpz_sc00003.1.g00070.1.am.mk, Zpz_sc00865.1.g00140.1.sm.mkhc, Zpz_sc01067.1.g00280.1.am.mk, Zpz_sc01373.1.g00020.1.sm.mkhc, Zpz_sc02457.1.g00090.1.am.mk, Zpz_sc00418.1.g00190.1.sm.mkhc, Zpz_sc03587.1.g00050.1.sm.mk, Zpz_sc00896.1.g00200.1.sm.mk, Zpz_sc01373.1.g00090.1.sm.mkhc, Zpz_sc00239.1.g00190.1.sm.mkhc, Zpz_sc03769.1.g00050.1.sm.mk, Zpz_sc00851.1.g00220.1.sm.mkhc, Zpz_sc01365.1.g00120.1.am.mk, Zpz_sc02116.1.g00080.1.sm.mkhc, Zpz_sc02620.1.g00030.1.sm.mkhc, Zpz_sc03383.1.g00010.1.am.mk, Zpz_sc01047.1.g00070.1.am.mkhc, Zpz_sc00991.1.g00120.1.sm.mk, Zpz_sc00801.1.g00170.1.sm.mkhc, Zpz_sc00410.1.g00100.1.sm.mk, Zpz_sc00727.1.g00140.1.am.mk, Zpz_sc02138.1.g00060.1.sm.mkhc,
Zpz_sc02563.1.g00120.1.am.mk, Zpz_sc00527.1.g00200.1.sm.mkhc, Zpz_sc00351.1.g00020.1.sm.mk, Zpz_sc01046.1.g00050.1.am.mk, Zpz_sc01083.1.g00150.1.am.mk, Zpz_sc00316.1.g00360.1.am.mkhc, Zpz_sc01900.1.g00190.1.sm.mkhc, Zpz_sc00058.1.g00080.1.sm.mkhc, Zpz_sc00375.1.g00170.1.sm.mkhc, Zpz_sc00414.1.g00130.1.sm.mkhc, Zpz_sc00154.1.g00130.1.sm.mk, Zpz_sc00485.1.g00280.1.sm.mk, Zpz_sc00194.1.g00100.1.sm.mkhc, Zpz_sc00998.1.g00080.1.am.mk, Zpz_sc00927.1.g00280.1.am.mk, Zpz_sc00276.1.g00140.1.am.mk, Zpz_sc00109.1.g00410.1.am.mk, Zpz_sc00405.1.g00080.1.sm.mk, Zpz_sc00108.1.g00160.1.am.mk, Zpz_sc01789.1.g00100.1.sm.mkhc, Zpz_sc00232.1.g00140.1.sm.mk, Zpz_sc00598.1.g00120.1.sm.mk, Zpz_sc00361.1.g00110.1.am.mkhc, Zpz_sc00234.1.g00510.1.es.mkhc, Zpz_sc00039.1.g00420.1.sm.mkhc,
Zpz_sc00580.1.g00260.1.sm.mkhc, Zpz_sc02446.1.g00100.1.sm.mk, Zpz_sc00196.1.g00250.1.sm.mk, Zpz_sc00200.1.g00390.1.am.mkhc, Zpz_sc00915.1.g00260.1.sm.mkhc, Zpz_sc01852.1.g00060.1.sm.mk, Zpz_sc02220.1.g00020.1.sm.mk, Zpz_sc00016.1.g00630.1.am.mkhc, Zpz_sc00780.1.g00060.1.sm.mk, Zpz_sc01547.1.g00190.1.am.mk, Zpz_sc00257.1.g00150.1.sm.mkhc, Zpz_sc00037.1.g00200.1.am.mk, Zpz_sc00080.1.g00260.1.am.mk, Zpz_sc02221.1.g00090.1.am.mk, Zpz_sc00527.1.g00160.1.sm.mk, Zpz_sc01503.1.g00070.1.sm.mk, Zpz_sc00373.1.g00280.1.sm.mk, Zpz_sc00957.1.g00110.1.sm.mkhc, Zpz_sc00073.1.g00010.1.am.mk, Zpz_sc02412.1.g00010.1.am.mk, Zpz_sc00046.1.g00560.1.am.mkhc, Zpz_sc04026.1.g00050.1.sm.mkhc, Zpz_sc00086.1.g00330.1.am.mk, Zpz_sc00330.1.g00150.1.am.mk, Zpz_sc02839.1.g00080.1.sm.mkhc,
Zpz_sc00125.1.g00110.1.sm.mkhc, Zpz_sc00374.1.g00310.1.sm.mkhc, Zpz_sc01978.1.g00090.1.sm.mk, Zpz_sc02963.1.g00030.1.sm.mk, Zpz_sc01871.1.g00060.1.am.mk, Zpz_sc04764.1.g00020.1.sm.mkhc, Zpz_sc00155.1.g00280.1.sm.mkhc, Zpz_sc00303.1.g00130.1.am.mk, Zpz_sc00328.1.g00150.1.am.mk, Zpz_sc00546.1.g00200.1.sm.mkhc, Zpz_sc01107.1.g00050.1.sm.mk, Zpz_sc00005.1.g00250.1.am.mkhc, Zpz_sc02273.1.g00020.1.am.mk, Zpz_sc00074.1.g00540.1.am.mkhc, Zpz_sc01003.1.g00210.1.sm.mk, Zpz_sc00797.1.g00160.1.am.mkhc, Zpz_sc00527.1.g00400.1.sm.mk, Zpz_sc00200.1.g00150.1.sm.mk, Zpz_sc01990.1.g00020.1.am.mk, Zpz_sc01753.1.g00050.1.sm.mkhc, Zpz_sc00318.1.g00050.1.sm.mk, Zpz_sc00046.1.g00840.1.am.mk, Zpz_sc02874.1.g00060.1.sm.mkhc, Zpz_sc03566.1.g00010.1.sm.mkhc, Zpz_sc00140.1.g00490.1.am.mkhc,
Zpz_sc00412.1.g00330.1.am.mkhc, Zpz_sc01008.1.g00100.1.am.mk, Zpz_sc00700.1.g00240.1.sm.mkhc, Zpz_sc01491.1.g00070.1.am.mk, Zpz_sc04305.1.g00020.1.sm.mk, Zpz_sc03117.1.g00010.1.sm.mk, Zpz_sc01256.1.g00100.1.sm.mkhc, Zpz_sc00036.1.g01080.1.am.mkhc, Zpz_sc00004.1.g01350.1.am.mk, Zpz_sc01671.1.g00100.1.sm.mkhc, Zpz_sc04388.1.g00010.1.sm.mkhc, Zpz_sc00140.1.g00090.1.am.mk, Zpz_sc01135.1.g00140.1.sm.mk, Zpz_sc00269.1.g00140.1.sm.mkhc, Zpz_sc02257.1.g00090.1.sm.mk, Zpz_sc00526.1.g00310.1.am.mk, Zpz_sc00733.1.g00210.1.am.mk, Zpz_sc01603.1.g00060.1.sm.mkhc, Zpz_sc00414.1.g00190.1.sm.mk, Zpz_sc02361.1.g00080.1.sm.mk, Zpz_sc01060.1.g00050.1.sm.mk, Zpz_sc00746.1.g00030.1.am.mk, Zpz_sc00045.1.g00430.1.sm.mkhc, Zpz_sc04062.1.g00010.1.sm.mkhc, Zpz_sc00036.1.g01110.1.sm.mk,
Zpz_sc01596.1.g00110.1.am.mk, Zpz_sc02182.1.g00050.1.sm.mkhc, Zpz_sc00988.1.g00110.1.am.mk, Zpz_sc02761.1.g00030.1.sm.mkhc, Zpz_sc02816.1.g00030.1.sm.mkhc, Zpz_sc01844.1.g00050.1.am.mk, Zpz_sc00074.1.g00690.1.sm.mk, Zpz_sc00002.1.g00260.1.sm.mk, Zpz_sc00301.1.g00340.1.sm.mk, Zpz_sc01496.1.g00090.1.sm.mkhc, Zpz_sc00029.1.g00580.1.sm.mk, Zpz_sc00854.1.g00200.1.sm.mk, Zpz_sc03564.1.g00020.1.am.mk, Zpz_sc01067.1.g00270.1.am.mk, Zpz_sc00365.1.g00070.1.sm.mkhc, Zpz_sc00899.1.g00180.1.am.mk, Zpz_sc03587.1.g00010.1.sm.mk, Zpz_sc02108.1.g00050.1.am.mkhc, Zpz_sc00947.1.g00060.1.sm.mkhc, Zpz_sc00900.1.g00110.1.sm.mkhc, Zpz_sc00904.1.g00050.1.am.mkhc, Zpz_sc02371.1.g00120.1.sm.mkhc, Zpz_sc00537.1.g00180.1.sm.mkhc, Zpz_sc00121.1.g00400.1.sm.mkhc, Zpz_sc02694.1.g00090.1.am.mk,
Zpz_sc00559.1.g00180.1.sm.mkhc, Zpz_sc02632.1.g00060.1.sm.mkhc, Zpz_sc02914.1.g00050.1.am.mkhc, Zpz_sc00511.1.g00190.1.am.mk, Zpz_sc00140.1.g00140.1.sm.mkhc, Zpz_sc01446.1.g00060.1.am.mk, Zpz_sc00113.1.g00660.1.sm.mkhc, Zpz_sc00744.1.g00150.1.am.mk, Zpz_sc00064.1.g00240.1.am.mk, Zpz_sc00851.1.g00180.1.sm.mkhc, Zpz_sc04189.1.g00050.1.sm.mkhc, Zpz_sc01872.1.g00120.1.am.mkhc, Zpz_sc02680.1.g00040.1.am.mk, Zpz_sc00042.1.g00340.1.sm.mkhc, Zpz_sc05263.1.g00020.1.am.mk, Zpz_sc03253.1.g00010.1.sm.mkhc, Zpz_sc02013.1.g00160.1.am.mkhc, Zpz_sc00385.1.g00570.1.sm.mk, Zpz_sc00460.1.g00210.1.sm.mkhc, Zpz_sc02321.1.g00030.1.am.mkhc, Zpz_sc00031.1.g00050.1.sm.mk, Zpz_sc01629.1.g00070.1.sm.mk, Zpz_sc00155.1.g00350.1.am.mk, Zpz_sc01088.1.g00210.1.sm.mkhc, Zpz_sc00026.1.g00720.1.am.mk,
Zpz_sc00435.1.g00310.1.am.mkhc, Zpz_sc04120.1.g00020.1.sm.mkhc, Zpz_sc00175.1.g00680.1.sm.mk, Zpz_sc01121.1.g00040.1.am.mk, Zpz_sc00528.1.g00020.1.am.mk, Zpz_sc00844.1.g00240.1.sm.mkhc, Zpz_sc00991.1.g00140.1.sm.mkhc, Zpz_sc03258.1.g00080.1.sm.mk, Zpz_sc00146.1.g00550.1.sm.mkhc, Zpz_sc01324.1.g00130.1.sm.mk, Zpz_sc00793.1.g00010.1.am.mk, Zpz_sc02729.1.g00040.1.sm.mkhc, Zpz_sc00506.1.g00040.1.sm.mkhc, Zpz_sc00344.1.g00190.1.am.mk, Zpz_sc00803.1.g00180.1.sm.mkhc, Zpz_sc02070.1.g00070.1.sm.mkhc, Zpz_sc01016.1.g00050.1.sm.mkhc, Zpz_sc04484.1.g00010.1.sm.mkhc, Zpz_sc00404.1.g00150.1.sm.mk, Zpz_sc01523.1.g00040.1.am.mk, Zpz_sc00382.1.g00210.1.sm.mk, Zpz_sc00598.1.g00150.1.sm.mk, Zpz_sc02127.1.g00020.1.sm.mk, Zpz_sc01518.1.g00050.1.sm.mkhc, Zpz_sc00744.1.g00140.1.sm.mk,
Zpz_sc03191.1.g00050.1.sm.mkhc, Zpz_sc00157.1.g00550.1.am.mk, Zpz_sc00016.1.g00270.1.sm.mk, Zpz_sc02362.1.g00140.1.sm.mk, Zpz_sc01068.1.g00140.1.sm.mkhc, Zpz_sc01454.1.g00260.1.sm.mk, Zpz_sc00779.1.g00060.1.sm.mk, Zpz_sc02084.1.g00040.1.sm.mkhc, Zpz_sc02764.1.g00080.1.am.mk, Zpz_sc00239.1.g00300.1.sm.mkhc, Zpz_sc00661.1.g00030.1.sm.mkhc, Zpz_sc00001.1.g02560.1.am.mkhc, Zpz_sc01488.1.g00200.1.am.mk, Zpz_sc00609.1.g00050.1.sm.mkhc, Zpz_sc00264.1.g00260.1.sm.mkhc, Zpz_sc01937.1.g00130.1.sm.mkhc, Zpz_sc00578.1.g00020.1.sm.mk, Zpz_sc00060.1.g00550.1.am.mk, Zpz_sc00104.1.g00200.1.sm.mkhc, Zpz_sc02235.1.g00120.1.sm.mkhc, Zpz_sc03794.1.g00010.1.sm.mkhc, Zpz_sc00235.1.g00440.1.sm.mkhc, Zpz_sc03737.1.g00030.1.am.mk, Zpz_sc00259.1.g00500.1.am.mk, Zpz_sc00004.1.g00330.1.sm.mkhc,
Zpz_sc00245.1.g00220.1.am.mk, Zpz_sc01413.1.g00010.1.sm.mk, Zpz_sc01162.1.g00150.1.am.mkhc, Zpz_sc00027.1.g00730.1.sm.mkhc, Zpz_sc00017.1.g00800.1.sm.mkhc, Zpz_sc01014.1.g00050.1.sm.mkhc, Zpz_sc03950.1.g00010.1.sm.mk, Zpz_sc01198.1.g00180.1.sm.mk, Zpz_sc00281.1.g00290.1.am.mk, Zpz_sc00001.1.g03210.1.sm.mkhc, Zpz_sc00210.1.g00500.1.am.mk, Zpz_sc00928.1.g00100.1.am.mkhc, Zpz_sc00188.1.g00330.1.sm.mkhc, Zpz_sc00809.1.g00100.1.sm.mk, Zpz_sc01124.1.g00020.1.sm.mkhc, Zpz_sc00035.1.g00510.1.am.mk, Zpz_sc02967.1.g00060.1.am.mk, Zpz_sc04393.1.g00020.1.sm.mk, Zpz_sc00672.1.g00080.1.am.mk, Zpz_sc02775.1.g00030.1.sm.mkhc, Zpz_sc02651.1.g00070.1.sm.mkhc, Zpz_sc03561.1.g00090.1.sm.mk, Zpz_sc00029.1.g00350.1.am.mk, Zpz_sc00911.1.g00120.1.am.mkhc, Zpz_sc00150.1.g00230.1.am.mk,
Zpz_sc02898.1.g00050.1.am.mk, Zpz_sc02953.1.g00010.1.am.mk, Zpz_sc00350.1.g00140.1.sm.mkhc, Zpz_sc00196.1.g00330.1.am.mk, Zpz_sc04557.1.g00030.1.am.mk, Zpz_sc00717.1.g00060.1.sm.mkhc, Zpz_sc00083.1.g00260.1.sm.mk, Zpz_sc00437.1.g00200.1.sm.mk, Zpz_sc04530.1.g00020.1.sm.mkhc, Zpz_sc01051.1.g00140.1.sm.mkhc, Zpz_sc00394.1.g00150.1.sm.mkhc, Zpz_sc00313.1.g00180.1.sm.mk, Zpz_sc01325.1.g00180.1.am.mk, Zpz_sc00036.1.g00290.1.sm.mkhc, Zpz_sc05064.1.g00010.1.sm.mk, Zpz_sc03148.1.g00040.1.am.mk, Zpz_sc01055.1.g00230.1.am.mk, Zpz_sc02108.1.g00060.1.am.mk, Zpz_sc01263.1.g00070.1.am.mk, Zpz_sc02883.1.g00010.1.sm.mkhc, Zpz_sc01901.1.g00140.1.am.mkhc, Zpz_sc00086.1.g00080.1.sm.mk, Zpz_sc00607.1.g00350.1.sm.mk, Zpz_sc03776.1.g00010.1.am.mk, Zpz_sc00346.1.g00410.1.sm.mk,
Zpz_sc01531.1.g00030.1.am.mk, Zpz_sc04151.1.g00030.1.sm.mkhc, Zpz_sc03315.1.g00070.1.am.mk, Zpz_sc03672.1.g00010.1.sm.mk, Zpz_sc00088.1.g00390.1.am.mkhc, Zpz_sc00916.1.g00040.1.sm.mk, Zpz_sc02401.1.g00090.1.sm.mkhc, Zpz_sc00056.1.g00270.1.sm.mk, Zpz_sc00001.1.g02500.1.sm.mk, Zpz_sc02922.1.g00050.1.am.mk, Zpz_sc00554.1.g00120.1.sm.mkhc, Zpz_sc00453.1.g00280.1.sm.mk, Zpz_sc00221.1.g00100.1.am.mkhc, Zpz_sc02310.1.g00010.1.sm.mkhc, Zpz_sc00365.1.g00120.1.sm.mk, Zpz_sc03627.1.g00030.1.am.mkhc, Zpz_sc03507.1.g00030.1.sm.mk, Zpz_sc01591.1.g00130.1.sm.mkhc, Zpz_sc04706.1.g00030.1.sm.mkhc, Zpz_sc00220.1.g00050.1.sm.mkhc, Zpz_sc02508.1.g00130.1.am.mkhc, Zpz_sc04346.1.g00020.1.am.mk, Zpz_sc01056.1.g00050.1.sm.mkhc, Zpz_sc01662.1.g00120.1.sm.mkhc, Zpz_sc00461.1.g00370.1.sm.mk,
Zpz_sc03260.1.g00010.1.sm.mkhc, Zpz_sc00004.1.g01480.1.sm.mkhc, Zpz_sc00200.1.g00200.1.sm.mk, Zpz_sc04278.1.g00010.1.sm.mkhc, Zpz_sc02016.1.g00130.1.sm.mkhc, Zpz_sc01770.1.g00110.1.sm.mkhc, Zpz_sc04080.1.g00080.1.sm.mk, Zpz_sc02025.1.g00020.1.sm.mkhc, Zpz_sc01210.1.g00090.1.sm.mk, Zpz_sc01417.1.g00100.1.sm.mkhc, Zpz_sc03710.1.g00020.1.sm.mkhc, Zpz_sc00119.1.g00120.1.am.mk, Zpz_sc00459.1.g00130.1.sm.mk, Zpz_sc00259.1.g00490.1.sm.mk, Zpz_sc01837.1.g00010.1.am.mk, Zpz_sc00315.1.g00310.1.am.mk, Zpz_sc00535.1.g00440.1.am.mk, Zpz_sc00200.1.g00070.1.sm.mkhc, Zpz_sc03351.1.g00010.1.am.mk, Zpz_sc00040.1.g00130.1.sm.mkhc, Zpz_sc01605.1.g00010.1.am.mk, Zpz_sc01662.1.g00140.1.am.mk, Zpz_sc03897.1.g00090.1.sm.mkhc, Zpz_sc03507.1.g00020.1.am.mk, Zpz_sc00192.1.g00150.1.sm.mk,
Zpz_sc00239.1.g00250.1.sm.mkhc, Zpz_sc00089.1.g00320.1.am.mk, Zpz_sc00916.1.g00220.1.sm.mk, Zpz_sc00952.1.g00130.1.am.mk, Zpz_sc00004.1.g00470.1.am.mk, Zpz_sc00001.1.g00770.1.sm.mk, Zpz_sc00155.1.g00500.1.am.mk, Zpz_sc02434.1.g00060.1.sm.mkhc, Zpz_sc02995.1.g00020.1.am.mk, Zpz_sc01724.1.g00030.1.sm.mkhc, Zpz_sc03084.1.g00010.1.sm.mk, Zpz_sc02617.1.g00050.1.sm.mk, Zpz_sc03763.1.g00030.1.am.mk, Zpz_sc00169.1.g00140.1.am.mk, Zpz_sc00966.1.g00150.1.sm.mkhc, Zpz_sc01828.1.g00100.1.sm.mk, Zpz_sc00249.1.g00130.1.am.mkhc, Zpz_sc02273.1.g00010.1.sm.mkhc, Zpz_sc01289.1.g00180.1.sm.mk, Zpz_sc00849.1.g00020.1.sm.mkhc, Zpz_sc00036.1.g00030.1.sm.mkhc, Zpz_sc00355.1.g00310.1.am.mkhc, Zpz_sc00001.1.g01120.1.am.mkhc, Zpz_sc00013.1.g00090.1.am.mkhc, Zpz_sc00119.1.g00430.1.sm.mkhc,
Zpz_sc01311.1.g00090.1.am.mk, Zpz_sc02114.1.g00160.1.sm.mk, Zpz_sc01458.1.g00080.1.am.mk, Zpz_sc00113.1.g00580.1.sm.mk, Zpz_sc04541.1.g00010.1.am.mk, Zpz_sc00773.1.g00150.1.sm.mkhc, Zpz_sc01305.1.g00210.1.sm.mkhc, Zpz_sc00732.1.g00110.1.sm.mkhc, Zpz_sc00858.1.g00010.1.sm.mk, Zpz_sc00313.1.g00160.1.sm.mkhc, Zpz_sc00955.1.g00010.1.sm.mk, Zpz_sc00026.1.g00470.1.am.mk, Zpz_sc00200.1.g00380.1.sm.mkhc, Zpz_sc01913.1.g00020.1.am.mk, Zpz_sc05023.1.g00030.1.sm.mkhc, Zpz_sc00274.1.g00110.1.am.mkhc, Zpz_sc00042.1.g00390.1.sm.mk, Zpz_sc00411.1.g00250.1.am.mk, Zpz_sc00861.1.g00260.1.am.mk, Zpz_sc00095.1.g00710.1.sm.mk, Zpz_sc04167.1.g00030.1.am.mk, Zpz_sc00045.1.g00210.1.sm.mk, Zpz_sc00484.1.g00090.1.am.mk, Zpz_sc00782.1.g00190.1.am.mk, Zpz_sc01012.1.g00140.1.am.mk

Regulon: Zpz_sc02813.1.g00030.1.sm.mk targets
